Organism: Streptomyces fagopyri. Proteins placed by automatic annotation (unreviewed entries).

Other members. Genes: GFH48_23685 (A0A5Q0LFQ3), GFH48_00510 (A0A5Q0LN66)

Pathway: protein glycosylation (protein modification) in Streptomyces fagopyri.
